Pantothenate and coenzyme A biosynthesis III

Organism: Gossypium raimondii
Source: Plant Reactome R-GRA-1119394

Inferred computationally, by protein orthology, from the curated rice pathway; names of forms and residue numbers follow that pathway's proteins.

Parent pathway: Cofactor biosyntheses

Steps in order:

1. pantoyl lactone+beta-alanine->pantothenate
pantoyl lactone + b-Ala -> PanK
Compartment: cytosol
Enzyme or catalyst: LOC105799032, pantoate-beta-alanine ligase activity (EC 6.3.2.1)
Where:
  pantoyl lactone = (R)-pantolactone
  b-Ala = beta-alanine zwitterion
  PanK = (R)-pantothenate
Followed by: step 2

2. Pantothenate kinase
PanK + ATP -> ADP + PPanK
Compartment: cytosol
Enzyme or catalyst: Pantothenate kinase.
Where:
  PPanK = (R)-4'-phosphonatopantothenate(3-)
  Pantothenate kinase. = any of LOC105783494, Homologues of pantothenate kinase (LOC_OS09G36270.1), Homologues of pantothenate kinase (LOC_OS09G32820.1)
  Homologues of pantothenate kinase (LOC_OS09G36270.1) = any of LOC105801684, LOC105765724
  Homologues of pantothenate kinase (LOC_OS09G32820.1) = any of B456_011G091700, LOC105769512, LOC105798438
Follows, from another pathway: Pantoate--beta-alanine ligase (in Pantothenate biosynthesis I)

Participating genes (7): B456_011G091700, LOC105765724, LOC105769512, LOC105783494, LOC105798438, LOC105799032, LOC105801684